Urate degradation in Rubellimicrobium mesophilum DSM 19309

Class: Purine metabolism. Proteins placed by automatic annotation (unreviewed entries).

Other members. Genes: Rumeso_03356 (A0A017HLL8), Rumeso_00239 (A0A017HUT8)
